Organism: Actinomadura mexicana. Proteins placed by automatic annotation (unreviewed entries).

Other members. Genes: pafA (SAMN06265355_107227, A0A238ZH24), prcA (SAMN06265355_107228, A0A238ZHF5), pup (SAMN06265355_107230, A0A238ZHJ4), prcB (SAMN06265355_107229, A0A238ZHK2), prcB (SAMN06265355_107338, A0A238ZNF1)

Pathway: proteasomal Pup-dependent pathway (protein degradation) in Actinomadura mexicana.
